Pathway: Pyruvate metabolism - Bdellovibrio sp. qaytius
KEGG pathway bdq00620
Organism: Bdellovibrio sp. qaytius (Prokaryotes > Bacteria > Bdellovibrionota > Bdellovibrio)
Derived from the reference map by orthology, which does not show that the pathway is active here.
Class: Metabolism > Carbohydrate metabolism

Pyruvate oxidation, pyruvate => acetyl-CoA (module M00307, complete in this genome):
1. Pyruvate + Thiamin diphosphate => 2-(alpha-Hydroxyethyl)thiamine diphosphate. Pyruvate + Thiamin diphosphate <=> 2-(alpha-Hydroxyethyl)thiamine diphosphate + CO2 (R00014, EC 1.2.4.1). Catalysed by pyruvate dehydrogenase E1 component: CIK05_14410.
2. 2-(alpha-Hydroxyethyl)thiamine diphosphate + Enzyme N6-(lipoyl)lysine <=> [Dihydrolipoyllysine-residue acetyltransferase] S-acetyldihydrolipoyllysine + Thiamin diphosphate (R03270, EC 1.2.4.1). Catalysed by pyruvate dehydrogenase E1 component: CIK05_14410.
3. [Dihydrolipoyllysine-residue acetyltransferase] S-acetyldihydrolipoyllysine <=> Acetyl-CoA + Enzyme N6-(dihydrolipoyl)lysine. Acetyl-CoA + Enzyme N6-(dihydrolipoyl)lysine <=> CoA + [Dihydrolipoyllysine-residue acetyltransferase] S-acetyldihydrolipoyllysine (R02569, EC 2.3.1.12). Catalysed by pyruvate dehydrogenase E2 component (dihydrolipoyllysine-residue acetyltransferase): CIK05_13195.
* Alternative to steps 1-3: Pyruvate => Acetyl-CoA. Pyruvate + CoA + NAD+ <=> Acetyl-CoA + CO2 + NADH + H+ (R00209, EC 1.2.1.104). Catalysed by pyruvate dehydrogenase E1 component: CIK05_14410; dihydrolipoyl dehydrogenase: lpdA (CIK05_04840), lpdA (CIK05_13205); pyruvate dehydrogenase E2 component (dihydrolipoyllysine-residue acetyltransferase): CIK05_13195.
4. Enzyme N6-(dihydrolipoyl)lysine <=> Enzyme N6-(lipoyl)lysine. Enzyme N6-(dihydrolipoyl)lysine + NAD+ <=> Enzyme N6-(lipoyl)lysine + NADH + H+ (R07618, EC 1.8.1.4). Catalysed by dihydrolipoyl dehydrogenase: lpdA.

CAM (Crassulacean acid metabolism), dark (module M00168, complete in this genome):
1. Phosphoenolpyruvate + CO2 => Oxaloacetate. Orthophosphate + Oxaloacetate <=> H2O + Phosphoenolpyruvate + CO2 (R00345, EC 4.1.1.31). Catalysed by phosphoenolpyruvate carboxylase: CIK05_07330.
2. Oxaloacetate <=> (S)-Malate. (S)-Malate + NAD+ <=> Oxaloacetate + NADH + H+ (R00342, EC 1.1.1.37). Catalysed by malate dehydrogenase: mdh (CIK05_15560).

CAM (Crassulacean acid metabolism), light (module M00169, complete in this genome):
1. (S)-Malate <=> Pyruvate + CO2. (S)-Malate + NADP+ <=> Pyruvate + CO2 + NADPH + H+ (R00216, EC 1.1.1.40). Catalysed by malate dehydrogenase (oxaloacetate-decarboxylating)(NADP+): CIK05_09260.
2. Pyruvate <=> Phosphoenolpyruvate. ATP + Pyruvate + Orthophosphate <=> AMP + Phosphoenolpyruvate + Diphosphate (R00206, EC 2.7.9.1). Catalysed by pyruvate, orthophosphate dikinase: CIK05_04905.

Further reactions:
* Phosphoenolpyruvate => Pyruvate. ATP + Pyruvate <=> ADP + Phosphoenolpyruvate (R00200, EC 2.7.1.40). Catalysed by pyruvate kinase: pyk (CIK05_08740).
* Acetate <=> Acetyl adenylate. ATP + Acetate <=> Diphosphate + Acetyl adenylate (R00316, EC 6.2.1.1). Catalysed by acetyl-CoA synthetase: acs (CIK05_13885).
* Acetyl adenylate <=> Acetyl-CoA. Acetyl adenylate + CoA <=> AMP + Acetyl-CoA (R00236, EC 6.2.1.1). Catalysed by acetyl-CoA synthetase: acs.
* Acetyl-CoA => Acetoacetyl-CoA. 2 Acetyl-CoA <=> CoA + Acetoacetyl-CoA (R00238, EC 2.3.1.9). Catalysed by acetyl-CoA C-acetyltransferase: CIK05_08715, CIK05_14350.
* Acetyl-CoA => Malonyl-CoA. ATP + Acetyl-CoA + HCO3- <=> ADP + Orthophosphate + Malonyl-CoA (R00742, EC 6.4.1.2). Catalysed by acetyl-CoA carboxylase, biotin carboxylase subunit: accC (CIK05_15745).
* Phosphoenolpyruvate => Pyruvate. Nucleoside triphosphate + Pyruvate <=> NDP + Phosphoenolpyruvate (R02320, EC 2.7.1.40). Catalysed by pyruvate kinase: pyk.
* Oxaloacetate <=> Phosphoenolpyruvate. GTP + Oxaloacetate <=> GDP + Phosphoenolpyruvate + CO2 (R00431, EC 4.1.1.32). Catalysed by phosphoenolpyruvate carboxykinase (GTP): CIK05_04335.
* Oxaloacetate <=> Phosphoenolpyruvate. ITP + Oxaloacetate <=> IDP + Phosphoenolpyruvate + CO2 (R00726, EC 4.1.1.32). Catalysed by phosphoenolpyruvate carboxykinase (GTP): CIK05_04335.
* (S)-Malate <=> Fumarate. (S)-Malate <=> Fumarate + H2O (R01082, EC 4.2.1.2). Catalysed by fumarate hydratase, class II: fumC (CIK05_06460).
* Ethanol <=> Acetaldehyde. Ethanol + NADP+ <=> Acetaldehyde + NADPH + H+ (R00746, EC 1.1.1.2). Catalysed by alcohol dehydrogenase (NADP+): CIK05_12785.
* Acetaldehyde <=> Acetate. Acetaldehyde + NAD+ + H2O <=> Acetate + NADH + H+ (R00710, EC 1.2.1.3). Catalysed by aldehyde dehydrogenase (NAD+): CIK05_08560.

Compounds on the reference map, across all species:
Pyruvate; Acetyl-CoA; Acetate; Oxaloacetate; Succinate; Formate; Thiamin diphosphate; Phosphoenolpyruvate; Malonyl-CoA; Acetaldehyde; Fumarate; (S)-Malate; (S)-Lactate; Acetyl phosphate; (R)-Lactate; Acetoacetyl-CoA; (S)-Lactaldehyde; Ethanol; Methylglyoxal; (R)-Lactaldehyde; (R)-2-Hydroxybutane-1,2,4-tricarboxylate; (R)-2-Ethylmalate; alpha-Isopropylmalate; Acetylenedicarboxylate; (R)-S-Lactoylglutathione; 2-Hydroxyethylenedicarboxylate; 2-(alpha-Hydroxyethyl)thiamine diphosphate; Acetyl adenylate; 2-Propylmalate; Enzyme N6-(lipoyl)lysine; Enzyme N6-(dihydrolipoyl)lysine; [Dihydrolipoyllysine-residue acetyltransferase] S-acetyldihydrolipoyllysine

Modules complete in this genome:
* CAM (Crassulacean acid metabolism), dark (M00168)
* Pyruvate oxidation, pyruvate => acetyl-CoA (M00307)
* CAM (Crassulacean acid metabolism), light (M00169)

Related pathways:
* Glycolysis / Gluconeogenesis; Citrate cycle (TCA cycle); Fatty acid biosynthesis; Alanine, aspartate and glutamate metabolism; Glycine, serine and threonine metabolism; Valine, leucine and isoleucine biosynthesis; Lysine biosynthesis; Glyoxylate and dicarboxylate metabolism; Propanoate metabolism; Butanoate metabolism; Nicotinate and nicotinamide metabolism
